Starch and sucrose metabolism in unclassified Sutterella (metagenomic species pangenome msp_0749)
Subsystem of Gut microbiome atlas model msp_0749, a genome-scale metabolic model of unclassified Sutterella (metagenomic species pangenome msp_0749). It holds 12 reactions.
The model file names no subsystems; reactions are grouped by the subsystem or pathway that their identifiers have in BiGG, VMH, KEGG or MetaCyc, so a group may be only a fragment of its pathway.

- H2O + CELB → 2 beta-D-Glucose in the cytosol. beta-D-Glucoside glucohydrolase (EC 3.2.1.21), no gene assigned.
- H2O + CELB → 2 D-Glucose in the cytosol. 1,4-beta-D-Glucan glucohydrolase (EC 3.2.1.74, 3.2.1.21), no gene assigned.
- Maltose + Amylotriose ⇌ D-Glucose + Maltotetraose in the cytosol. Amylomaltase (maltotriose) (EC 2.4.1.25), no gene assigned.
- Maltose + Maltotetraose ⇌ D-Glucose + Maltopentaose in the cytosol. Amylomaltase (maltotetraose) (EC 2.4.1.25), no gene assigned.
- Maltose + Maltopentaose ⇌ D-Glucose + Maltohexaose in the cytosol. Amylomaltase (maltopentaose) (EC 2.4.1.25), no gene assigned.
- beta-D-Glucose 1-phosphate ⇌ beta-D-Glucose 6-phosphate in the cytosol. beta-D-Glucose 1-phosphate 1,6-phosphomutase (EC 5.4.2.6), no gene assigned.
- H2O + Starch → D-Glucose + Amylose in the cytosol. Dextrin 6-alpha-D-glucanohydrolase (EC 3.2.1.33), no gene assigned.
- Phosphate + H+ + Starch ⇌ Glucose-1-phosphate + Amylose in the cytosol. 1,4-alpha-D-Glucan:orthophosphate alpha-D-glucosyltransferase (EC 2.4.1.1), no gene assigned.
- ATP + Glucose-1-phosphate ⇌ PPi + ADPglucose in the cytosol. ATP:alpha-D-glucose-1-phosphate adenyltransferase (EC 2.7.7.27), no gene assigned.
- H2O + D-Glucoside → D-Glucose + ROH in the cytosol. D-Glucoside glucohydrolase (EC 3.2.1.21), no gene assigned.
- Starch → 4 D-Glucose + Maltose in the cytosol. 1,4-alpha-D-Glucan maltohydrolase (EC 3.2.1.2), no gene assigned.
- H2O + Maltose → 2 D-Glucose in the cytosol. alpha-D-Glucoside glucohydrolase (EC 3.2.1.20), no gene assigned.